Pathway: Biotin metabolism - Methylobacterium organophilum
KEGG pathway mog00780
Organism: Methylobacterium organophilum (Prokaryotes > Bacteria > Alphaproteobacteria > Methylobacterium)
The steps and any description are KEGG's general ones. This genome's genes are matched to them by orthology.
Class: Metabolism > Metabolism of cofactors and vitamins

[Biotin biosynthesis, pimeloyl-ACP/CoA => biotin (module M00123, complete in this genome)]
(1) Pimeloyl-[acyl-carrier protein] => 8-Amino-7-oxononanoate. Pimeloyl-[acyl-carrier protein] + L-Alanine <=> 8-Amino-7-oxononanoate + Acyl-carrier protein + CO2 (R10124, EC 2.3.1.47). Catalysed by 8-amino-7-oxononanoate synthase: MMB17_06965.
(2) New starting compound: Pimeloyl-CoA => 8-Amino-7-oxononanoate. Pimeloyl-CoA + L-Alanine <=> 8-Amino-7-oxononanoate + CoA + CO2 (R03210, EC 2.3.1.47). Catalysed by 8-amino-7-oxononanoate synthase: MMB17_06965.
(3) 8-Amino-7-oxononanoate => 7,8-Diaminononanoate. S-Adenosyl-L-methionine + 8-Amino-7-oxononanoate <=> S-Adenosyl-4-methylthio-2-oxobutanoate + 7,8-Diaminononanoate (R03231, EC 2.6.1.62). Catalysed by adenosylmethionine---8-amino-7-oxononanoate aminotransferase: MMB17_06985.
(4) 7,8-Diaminononanoate => Dethiobiotin. ATP + 7,8-Diaminononanoate + CO2 <=> ADP + Orthophosphate + Dethiobiotin (R03182, EC 6.3.3.3). Catalysed by dethiobiotin synthetase: MMB17_05050, bioD (MMB17_12545).
(5) Dethiobiotin => Biotin. Dethiobiotin + Sulfur donor + 2 S-Adenosyl-L-methionine + 2 e- + 2 H+ <=> Biotin + 2 L-Methionine + 2 5'-Deoxyadenosine (R01078, EC 2.8.1.6). Catalysed by biotin synthase: bioB (MMB17_21165).

[Pimeloyl-ACP biosynthesis, BioC-BioH pathway, malonyl-ACP => pimeloyl-ACP (module M00572, partly present)]
(1) Malonyl-[acyl-carrier protein] => Malonyl-[acp] methyl ester. Reaction R09543. No gene is listed for this step.
(2) Malonyl-[acp] methyl ester => 3-Ketoglutaryl-[acp] methyl ester. Malonyl-[acp] methyl ester + Malonyl-[acyl-carrier protein] <=> 3-Ketoglutaryl-[acp] methyl ester + CO2 + Acyl-carrier protein (R10115, EC 2.3.1.179, 2.3.1.41). Catalysed by 3-oxoacyl-[acyl-carrier-protein] synthase I: fabB (MMB17_17970); 3-oxoacyl-[acyl-carrier-protein] synthase II: MMB17_03275, MMB17_03280, fabF (MMB17_24610).
(3) 3-Ketoglutaryl-[acp] methyl ester => 3-Hydroxyglutaryl-[acp] methyl ester. 3-Ketoglutaryl-[acp] methyl ester + NADPH + H+ <=> 3-Hydroxyglutaryl-[acp] methyl ester + NADP+ (R10116, EC 1.1.1.100). Catalysed by 3-oxoacyl-[acyl-carrier protein] reductase: MMB17_03270, MMB17_12365, MMB17_23760, fabG (MMB17_24620).
(4) 3-Hydroxyglutaryl-[acp] methyl ester => Enoylglutaryl-[acp] methyl ester. 3-Hydroxyglutaryl-[acp] methyl ester <=> Enoylglutaryl-[acp] methyl ester + H2O (R10117, EC 4.2.1.59). Catalysed by 3-hydroxyacyl-[acyl-carrier-protein] dehydratase: MMB17_03285, fabZ (MMB17_24595).
(5) Enoylglutaryl-[acp] methyl ester => Glutaryl-[acp] methyl ester. Enoylglutaryl-[acp] methyl ester + NADPH + H+ <=> Glutaryl-[acp] methyl ester + NADP+ (R10118, EC 1.3.1.10). Catalysed by enoyl-[acyl-carrier protein] reductase I: fabI (MMB17_16800), fabI (MMB17_17975).
(6) Glutaryl-[acp] methyl ester => 3-Ketopimeloyl-[acp] methyl ester. Glutaryl-[acp] methyl ester + Malonyl-[acyl-carrier protein] <=> 3-Ketopimeloyl-[acp] methyl ester + CO2 + Acyl-carrier protein (R10119, EC 2.3.1.179, 2.3.1.41). Catalysed by 3-oxoacyl-[acyl-carrier-protein] synthase I: fabB; 3-oxoacyl-[acyl-carrier-protein] synthase II: MMB17_03275, MMB17_03280, fabF.
(7) 3-Ketopimeloyl-[acp] methyl ester => 3-Hydroxypimeloyl-[acp] methyl ester. 3-Ketopimeloyl-[acp] methyl ester + NADPH + H+ <=> 3-Hydroxypimeloyl-[acp] methyl ester + NADP+ (R10120, EC 1.1.1.100). Catalysed by 3-oxoacyl-[acyl-carrier protein] reductase: MMB17_03270, MMB17_12365, MMB17_23760, fabG.
(8) 3-Hydroxypimeloyl-[acp] methyl ester => Enoylpimeloyl-[acp] methyl ester. 3-Hydroxypimeloyl-[acp] methyl ester <=> Enoylpimeloyl-[acp] methyl ester + H2O (R10121, EC 4.2.1.59). Catalysed by 3-hydroxyacyl-[acyl-carrier-protein] dehydratase: MMB17_03285, fabZ.
(9) Enoylpimeloyl-[acp] methyl ester => Pimeloyl-[acyl-carrier protein] methyl ester. Enoylpimeloyl-[acp] methyl ester + NADPH + H+ <=> Pimeloyl-[acyl-carrier protein] methyl ester + NADP+ (R10122, EC 1.3.1.10). Catalysed by enoyl-[acyl-carrier protein] reductase I: fabI.
(10) Pimeloyl-[acyl-carrier protein] methyl ester => Pimeloyl-[acyl-carrier protein]. Reaction R09725. No gene is listed for this step.

[Further reactions]
  8-Amino-7-(carboxyamino)nonanoate => Dethiobiotin. 8-Amino-7-(carboxyamino)nonanoate + ATP <=> Dethiobiotin + ADP + Orthophosphate (R12934, EC 6.3.3.3). Catalysed by dethiobiotin synthetase: MMB17_05050, bioD.
  Biotin => Biotinyl-5'-AMP. ATP + Biotin <=> Diphosphate + Biotinyl-5'-AMP (R01074, EC 6.3.4.15). Catalysed by BirA family transcriptional regulator, biotin operon repressor / biotin---[acetyl-CoA-carboxylase] ligase: MMB17_13165.
  Biotinyl-5'-AMP => Holo-[carboxylase]. Biotinyl-5'-AMP + Apo-[carboxylase] <=> AMP + Holo-[carboxylase] (R05145, EC 6.3.4.15). Catalysed by BirA family transcriptional regulator, biotin operon repressor / biotin---[acetyl-CoA-carboxylase] ligase: MMB17_13165.

[Modules complete in this genome]
  Biotin biosynthesis, pimeloyl-ACP/CoA => biotin (M00123)
